Cell cycle organisation > organelle division > plastid division > FtsZ prokaryotic-tubulin filaments > component FtsZ2
Ananas comosus, MapMan bin assignment (PLAZA 5.0)

Identifier: 13.6.1.1.2
Parent bin: Cell cycle organisation > organelle division > plastid division > FtsZ prokaryotic-tubulin filaments

Genes assigned to this bin (1):
- LOC109726438 (cell division protein FtsZ homolog 2-1, chloroplastic-like)
